A KEGG organism pathway
Organism: Bifidobacterium lemurum (Prokaryotes > Bacteria > Actinomycetota > Bifidobacterium)
Derived from the reference map by orthology, which does not show that the pathway is active here.

Reactions
- L-Glutamate => gamma-L-Glutamyl-L-cysteine. ATP + L-Glutamate + L-Cysteine <=> ADP + Orthophosphate + gamma-L-Glutamyl-L-cysteine (R00894, EC 6.3.2.2). Catalysed by glutamate---cysteine ligase: BL8807_01020.
- Cys-Gly => Glycine + L-Cysteine. Cys-Gly + H2O <=> L-Cysteine + Glycine (R00899, EC 3.4.11.2). Catalysed by aminopeptidase N: pepN (BL8807_01625).
- R-S-Cysteinylglycine => S-Substituted L-cysteine + Glycine. R-S-Cysteinylglycine + H2O <=> S-Substituted L-cysteine + Glycine (R04951, EC 3.4.11.2). Catalysed by aminopeptidase N: pepN.
- NADP+ => NADPH. Isocitrate + NADP+ <=> 2-Oxoglutarate + CO2 + NADPH + H+ (R00267, EC 1.1.1.42). Catalysed by isocitrate dehydrogenase: BL8807_09290.
- NADP+ => NADPH. 6-Phospho-D-gluconate + NADP+ <=> D-Ribulose 5-phosphate + CO2 + NADPH + H+ (R01528, EC 1.1.1.44). Catalysed by 6-phosphogluconate dehydrogenase: gnd (BL8807_07090), gndA (BL8807_07395).
- NADP+ => NADPH. beta-D-Glucose 6-phosphate + NADP+ <=> D-Glucono-1,5-lactone 6-phosphate + NADPH + H+ (R02736, EC 1.1.1.363, 1.1.1.49). Catalysed by glucose-6-phosphate 1-dehydrogenase: BL8807_07350.

This pathway is Glutathione metabolism - Bifidobacterium lemurum.
KEGG pathway blem00480
Class: Metabolism > Metabolism of other amino acids
